Acetyl-CoA biosynthesis in Helicobacter heilmannii

Class: Metabolic intermediate biosynthesis. Proteins placed by automatic annotation (unreviewed entries).

Sub-pathway: acetyl-CoA from acetate
Step 1 of 2: acetate kinase (EC 2.7.2.1). Genes: ackA (HHE01_16210, A0A0K2XIV3)
  acetate + ATP = acetyl phosphate + ADP [RHEA:11352]
